Organism: Halalkalicoccus jeotgali B3. Proteins placed by automatic annotation (unreviewed entries).

Sub-pathway: L-threonine from L-aspartate
Step 1 of 5: aspartate kinase (EC 2.7.2.4). Genes: C497_18652 (D8J4G7)
  L-aspartate + ATP = 4-phospho-L-aspartate + ADP [RHEA:23776]
Step 4 of 5: homoserine kinase (EC 2.7.1.39). Genes: thrB (C497_04597, D8JAB0)
  L-homoserine + ATP = O-phospho-L-homoserine + ADP + H(+) [RHEA:13985]
Step 5 of 5: threonine synthase (EC 4.2.3.1). Genes: C497_18387 (D8J502)
  O-phospho-L-homoserine + H2O = L-threonine + phosphate [RHEA:10840]

Not placed at a step:
Other members. Genes: C497_10413 (D8J9S7)

Pathway: L-threonine biosynthesis (amino-acid biosynthesis) in Halalkalicoccus jeotgali B3.
